MapMan bin: Cytoskeleton organisation > microfilament network > actin polymerisation > Arp2/3 actin polymerization initiation complex > component Arp3
Species: Ceratophyllum demersum
Database: MapMan bin assignment (PLAZA 5.0)
Identifier: 20.2.2.1.2
Parent bin: Cytoskeleton organisation > microfilament network > actin polymerisation > Arp2/3 actin polymerization initiation complex

Genes assigned to this bin (2):
- CDE09G0462
- CDE02G2581
